L-proline degradation into L-glutamate in Arenaria interpres

Class: Amino-acid degradation. Proteins placed by automatic annotation (unreviewed entries).

Sub-pathway: L-glutamate from L-proline
Step 2 of 2: L-glutamate gamma-semialdehyde dehydrogenase (EC 1.2.1.88). Genes: Aldh4a1 (AREINT_R09471, A0A7L0I3D3)
  L-glutamate 5-semialdehyde + NAD(+) + H2O = L-glutamate + NADH + 2 H(+) [RHEA:30235]
